Lerp
Organism: Drosophila melanogaster

Ligands in cell-cell communication lists:
1. CG4998: listed by FlyPhoneDB2; other; moderate rank; prediction
2. CG7432: listed by FlyPhoneDB2; other; moderate rank; prediction
3. iotaTry (Trypsin iota): listed by FlyPhoneDB2; other; moderate rank; prediction